EMBL GEMs Chryseobacterium chaponense DSM 23145: Aromatic Compound degradation
Organism: Chryseobacterium chaponense DSM 23145
3 reactions and 1 gene.
The model file names no subsystems; reactions are grouped by the subsystem or pathway that their identifiers have in BiGG, VMH, KEGG or MetaCyc, so a group may be only a fragment of its pathway.

reaction | equation | compartment | EC | gene rule | PMID
P-cresol methylhydroxylase / 4-hydroxybenzyl alcohol dehydrogenase(membrane bound, enzyme) | Menaquinone 8 [cytosol] + 4-Hydroxy-benzyl alcohol [periplasm] → Menaquinol 8 [cytosol] + 4-Hydroxybenzaldehyde [periplasm] | several | - | - | -
Succinyl:benzoate CoA transferase | 4 H+ + Succinyl-CoA + Benzoate ⇌ Succinate + Benzoyl-CoA | cytosol | - | WP_076384714.1 | -
Succinyl:4-hydroxybenzoate CoA transferase | 4-Hydroxybenzoate + Succinyl-CoA ⇌ Succinate + 4 hydroxybenoyl CoA | cytosol | - | WP_076384714.1 | -